Diterpenoid biosynthesis - Pyricularia oryzae
KEGG pathway mgr00904
Organism: Pyricularia oryzae (Eukaryotes > Fungi > Ascomycetes > Sordariomycetes)
The steps and any description are KEGG's general ones. This genome's genes are matched to them by orthology.
Class: Metabolism > Metabolism of terpenoids and polyketides

Reactions
* Geranylgeranyl diphosphate <=> ent-Copalyl diphosphate (R02068, EC 5.5.1.13). Catalysed by ent-copalyl diphosphate/ent-kaurene synthase: MGG_01949.
* ent-Copalyl diphosphate => ent-Kaurene. ent-Copalyl diphosphate <=> ent-Kaurene + Diphosphate (R05092, EC 4.2.3.19). Catalysed by ent-copalyl diphosphate/ent-kaurene synthase: MGG_01949.

Compounds on the reference map, across all species
L-Phenylalanine; Geranylgeranyl diphosphate; Gibberellin A1; Casbene; Gibberellin A3; Gibberellin A19; Gibberellin A20; Gibberellin A8; Pimaradiene; Abietate; Aphidicolin; ent-Copalyl diphosphate; ent-Kaurene; Aconitine; Veatchine; Gibberellin A12 aldehyde; Gibberellin A53; Gibberellin A44 diacid; Gibberellin A29; Paclitaxel; Ginkgolide A; Ferruginol; Geranylgeraniol; Isopimaric acid; Pisiferic acid; Sclareol; Stevioside; 10-Deacetylbaccatin III; Gibberellin A14 aldehyde; Gibberellin A51-catabolite; Gibberellin A29-catabolite; Gibberellin A12; Gibberellin A14; Gibberellin A37 open lactone; Gibberellin A15 open lactone; Gibberellin A24; Gibberellin A36; Gibberellin A9; Gibberellin A4; Gibberellin A51; 2,3-Dehydro-gibberellin A9; Gibberellin A7; Gibberellin A34; Gibberellin A34-catabolite; Gibberellin A8-catabolite; Gibberellin A5; Kaur-16-en-18-ol; Kaur-16-en-18-al; Kaur-16-en-18-oic acid; ent-7alpha-Hydroxykaur-16-en-19-oic acid; 6beta,7beta-Dihydroxykaurenoic acid; (+)-Sandaracopimaradiene; (-)-Abietadiene; Levopimaradiene; Neoabietadiene; Palustradiene; Abietinol; Levopimarinol; Neoabietinol; Neoabietal; Levopimarinal; Abietal; Levopimaric acid; Neoabietic acid; Aphidicolan-16beta-ol; Cembrene; Taxa-4(5),11(12)-diene; Taxa-4(20),11(12)-dien-5alpha-ol; Taxa-4(20),11(12)-dien-5alpha-yl acetate; Taxa-4(20),11(12)-dien-5alpha-acetoxy-10beta-ol; Baccatin III; Copalyl diphosphate; 9alpha-Copalyl diphosphate; Gibberellin A53 aldehyde; Palustric acid; Plaunotol; 3'-N-Debenzoyl-2'-deoxytaxol; 3'-N-Debenzoyltaxol; beta-Phenylalanoyl-CoA; Momilactone A; 3beta-Hydroxy-9beta-pimara-7,15-diene-19,6beta-olide; Isopimara-7,15-diene; Palustradienol; Palustradienal; Isopimaradienol; Isopimaradienal; Stemar-13-ene; Stemod-13(17)-ene; 9beta-Pimara-7,15-diene; ent-Cassa-12,15-diene; ent-Pimara-8(14),15-diene; Fusicocca-2,10(14)-diene; Phyllocladan-16alpha-ol; ent-Isokaurene; ent-2alpha-Hydroxyisokaurene; 9beta-Pimara-7,15-dien-19-oate; ent-11beta-Hydroxycassa-12,15-diene; 10beta,14beta-Dihydroxytaxa-4(20),11-dien-5alpha-yl acetate; (13E)-Labda-7,13-dien-15-ol; (12E)-9alpha-Labda-8(17),12,14-triene; syn-Stemoden-19-oate; Copal-8-ol diphosphate; cis-Abienol; L-beta-Phenylalanine; (E,E)-Geranyllinalool; (E,E)-4,8,12-Trimethyltrideca-1,3,7,11-tetraene; Miltiradiene; Abieta-8,11,13-triene; ent-Sandaracopimaradien-3beta-ol; Oryzalexin E; Oryzalexin D; ent-8alpha-Hydroxylabd-13-en-15-yl diphosphate; Nezukol; ent-13-epi-Manoyl oxide; (-)-Kolavenyl diphosphate; 11-Hydroxyferruginol; Carnosic acid; Salviol; Sugiol; 11-Hydroxysugiol; 11,20-Dihydroxysugiol; 9beta-Pimara-7,15-diene-3beta-ol; ent-3beta-Hydroxycassa-12,15-dien-2-one; 11,20-Dihydroxyferruginol; ent-2alpha,3alpha-Dihydroxyisokaurene; 5,20-Epoxytaxa-11-en-4alpha-yl acetate; 10-Deacetyl-1-deoxybaccatin III; 5,20-Epoxy-9alpha-hydroxytaxa-11-en-4alpha-yl acetate; 5,20-Epoxy-9-oxotaxa-11-en-4alpha-yl acetate

Related pathways
* Phenylalanine, tyrosine and tryptophan biosynthesis; Terpenoid backbone biosynthesis
